Pathway: Base excision repair - Sulfitobacter faviae
KEGG pathway sfav03410
Organism: Sulfitobacter faviae (Prokaryotes > Bacteria > Alphaproteobacteria > Sulfitobacter)
Projected from a reference pathway through KEGG orthologs, so not all of it need apply to this organism.
Class: Genetic Information Processing > Replication and repair

## Genes
  nth (PL335_14950): endonuclease III [K10773; EC 3.2.2.-, 4.2.99.18]
  PL335_08685: uracil-DNA glycosylase [K03648; EC 3.2.2.27]
  PL335_01735: A/G-specific adenine glycosylase [K03575; EC 3.2.2.31]
  mutM (PL335_15595): bifunctional DNA-formamidopyrimidine glycosylase/DNA-(apurinic or apyrimidinic site) lyase [K10563; EC 3.2.2.23, 4.2.99.18]
  PL335_08555: DNA-3-methyladenine glycosylase 2 family protein [K01247; EC 3.2.2.21]
  PL335_03125: DNA-3-methyladenine glycosylase I [K01246; EC 3.2.2.20]
  PL335_02985: uracil-DNA glycosylase [K21929; EC 3.2.2.27]
  PL335_09640: UdgX family uracil-DNA binding protein [K21929; EC 3.2.2.27]
  PL335_01855: exodeoxyribonuclease III [K01142; EC 3.1.11.2]
  xth (PL335_08535): exodeoxyribonuclease III [K01142; EC 3.1.11.2]
  polA (PL335_15055): DNA polymerase I [K02335; EC 2.7.7.7]
  recJ (PL335_04960): single-stranded-DNA-specific exonuclease RecJ [K07462; EC 3.1.-.-]
  ligA (PL335_06795): NAD-dependent DNA ligase LigA [K01972; EC 6.5.1.2]
